Metabolic network seed_Seed189518_1 of Leptospira interrogans serogroup Icterohaemorrhagiae serovar Lai (strain 56601): one group of reactions.

- 2-Phospho-4-(cytidine 5'-diphospho)-2-C-methyl-D-erythritol CMP-lyase (cyclizing) (rxn03910): CMP + 2-C-methyl-D-erythritol 2,4-cyclic diphosphate <=> 4-CDP-2-C-methyl-D-erythritol 2-phosphate [cytoplasm]. Genes: peg.3590

Group: Lyases: phosphorus-oxygen lyases (EC 4.6)
